Arginine and proline metabolism in Micavibrio aeruginosavorus ARL 13
Subsystem of EMBL GEMs Micavibrio aeruginosavorus ARL 13, a genome-scale metabolic model of Micavibrio aeruginosavorus ARL 13. It holds 11 reactions and 9 genes.
The model file names no subsystems; reactions are grouped by the subsystem or pathway that their identifiers have in BiGG, VMH, KEGG or MetaCyc, so a group may be only a fragment of its pathway.

1. Aminopeptidase (pro-gly)
   H2O + L-Prolinylglycine => Glycine + L-Proline  (cytosol)
   Genes: WP_014101760.1 or WP_014102756.1

2. Proline dehydrogenase, EC 1.5.99.8
   Flavin adenine dinucleotide oxidized + L-Proline => 1-Pyrroline-5-carboxylate + Flavin adenine dinucleotide reduced + H+  (cytosol)
   Genes: WP_014101778.1

3. 1-pyrroline-5-carboxylate dehydrogenase, EC 1.5.1.12
   1-Pyrroline-5-carboxylate + 2 H2O + Nicotinamide adenine dinucleotide => L-Glutamate + H+ + Nicotinamide adenine dinucleotide - reduced  (cytosol)
   Genes: WP_014101778.1

4. Pyrroline-5-carboxylate reductase, EC 1.5.1.2
   1-Pyrroline-5-carboxylate + 2 H+ + Nicotinamide adenine dinucleotide phosphate - reduced => Nicotinamide adenine dinucleotide phosphate + L-Proline  (cytosol)
   Genes: WP_014102486.1

5. Carbamoyl-phosphate synthase (glutamine-hydrolysing), EC 6.3.5.5
   2 ATP + L-Glutamine + H2O + Bicarbonate => 2 ADP + Carbamoyl phosphate + L-Glutamate + 2 H+ + Phosphate  (cytosol)
   Genes: WP_014103125.1 or WP_014103127.1 or (WP_014103125.1 and WP_014103127.1)

6. L-glutamate 5-semialdehyde dehydratase (spontaneous)
   L-Glutamate 5-semialdehyde => 1-Pyrroline-5-carboxylate + H+ + H2O  (cytosol)
   Genes: none (spontaneous)

7. Ornithine Decarboxylase, EC 4.1.1.17
   H+ + Ornithine => CO2 + Putrescine  (cytosol)
   Genes: WP_049782141.1

8. Putrescine Transaminase, EC 2.6.1.82
   2-Oxoglutarate + Putrescine => 4-Aminobutanal + L-Glutamate  (cytosol)

9. Aminobutyraldehyde dehydrogenase, EC 1.2.1.3
   4-Aminobutanal + H2O + Nicotinamide adenine dinucleotide => 4-Aminobutanoate + 2 H+ + Nicotinamide adenine dinucleotide - reduced  (cytosol)
   Genes: WP_041793900.1

10. Succinate-semialdehyde dehydrogenase (NAD), EC 1.2.1.24
   H2O + Nicotinamide adenine dinucleotide + Succinic semialdehyde => 2 H+ + Nicotinamide adenine dinucleotide - reduced + Succinate  (cytosol)
   Genes: WP_014101675.1

11. Succinate-semialdehyde dehydrogenase (NADP), EC 1.2.1.79
   H2O + Nicotinamide adenine dinucleotide phosphate + Succinic semialdehyde => 2 H+ + Nicotinamide adenine dinucleotide phosphate - reduced + Succinate  (cytosol)
   Genes: WP_014101675.1